Organism: Albidovulum inexpectatum. Proteins placed by automatic annotation (unreviewed entries).

Member: 3-deoxy-8-phosphooctulonate synthase (EC 2.5.1.55). Genes: kdsA (LV82_00034, A0A2S5JKU7)
  D-arabinose 5-phosphate + phosphoenolpyruvate + H2O = 3-deoxy-alpha-D-manno-2-octulosonate-8-phosphate + phosphate [RHEA:14053]

Pathway: lipopolysaccharide biosynthesis (bacterial outer membrane biogenesis) in Albidovulum inexpectatum.
